Selenocysteinyl-tRNA(Sec) biosynthesis in Nakamurella flava

Class: Aminoacyl-tRNA biosynthesis. Proteins placed by automatic annotation (unreviewed entries).

Sub-pathway: L-seryl-tRNA(Sec) from L-serine and tRNA(Sec)
Step 1 of 1: serine--tRNA ligase (EC 6.1.1.11). Genes: serS (FDO65_18370, A0A4U6QA97)
  tRNA(Sec) + L-serine + ATP = L-seryl-tRNA(Sec) + AMP + diphosphate + H(+) [RHEA:42580]
  tRNA(Ser) + L-serine + ATP = L-seryl-tRNA(Ser) + AMP + diphosphate + H(+) [RHEA:12292]

Sub-pathway: selenocysteinyl-tRNA(Sec) from L-seryl-tRNA(Sec) (bacterial route)
Step 1 of 1: L-seryl-tRNA(Sec) selenium transferase (EC 2.9.1.1). Genes: selA (FDO65_03450, A0A4U6QKW4)
  L-seryl-tRNA(Sec) + selenophosphate + H(+) = L-selenocysteinyl-tRNA(Sec) + phosphate [RHEA:22728]
